Pentose phosphate pathway in Oceanimonas GK1

Genome GCF_000243075.1 (Gammaproteobacteria); 4 of 8 orthologous groups present.

- Rpe, Ribulose-5-phosphate 3-epimerase (COG0036; EC 5.1.3.1): GU3_RS15320 (WP_014293442.1, 224 aa)
- RpiA, Ribose 5-phosphate isomerase A (COG0120; EC 5.3.1.6): GU3_RS07690 (WP_014291962.1, 219 aa)
- TktA, Transketolase (COG0021; EC 2.2.1.1): GU3_RS08640 (WP_014292148.1, 665 aa)
- TalB, Transaldolase (COG0176; EC 2.2.1.2): GU3_RS13095 (WP_014293004.1, 317 aa)
Not found in this genome: Zwf (COG0364), Pgl (COG0363), Gnd (COG0362), RpiB (COG0698)
